# Protein translocation > peroxisome > importomer translocation system > cargo-receptor docking complex

Organism: Petunia axillaris
Source: MapMan bin assignment (PLAZA 5.0)

Protein translocation > peroxisome > importomer translocation system > cargo-receptor docking complex > component Pex13 (2):
Peaxi162Scf00995g00322, Peaxi162Scf00372g00722

Protein translocation > peroxisome > importomer translocation system > cargo-receptor docking complex > component Pex14 (2):
Peaxi162Scf00017g02914, Peaxi162Scf00689g00222

Identifier: 23.4.1.2
Parent bin: Protein translocation > peroxisome > importomer translocation system
Child terms with annotated genes: Protein translocation > peroxisome > importomer translocation system > cargo-receptor docking complex > component Pex13 (2); Protein translocation > peroxisome > importomer translocation system > cargo-receptor docking complex > component Pex14 (2)
